Organism: Ancylomarina salipaludis. Proteins placed by automatic annotation (unreviewed entries).

Sub-pathway: L-tryptophan from chorismate
Step 2 of 5: anthranilate phosphoribosyltransferase (EC 2.4.2.18). Genes: trpD (EO244_10130, A0A4Q1JLV2)
  N-(5-phospho-beta-D-ribosyl)anthranilate + diphosphate = 5-phospho-alpha-D-ribose 1-diphosphate + anthranilate [RHEA:11768]
Step 3 of 5: phosphoribosylanthranilate isomerase (EC 5.3.1.24). Genes: trpF (EO244_10140, A0A4Q1JKP4)
  N-(5-phospho-beta-D-ribosyl)anthranilate = 1-(2-carboxyphenylamino)-1-deoxy-D-ribulose 5-phosphate [RHEA:21540]
Step 4 of 5: indole-3-glycerol-phosphate synthase (EC 4.1.1.48). Genes: trpC (EO244_10135, A0A4Q1JKT3)
  1-(2-carboxyphenylamino)-1-deoxy-D-ribulose 5-phosphate + H(+) = (1S,2R)-1-C-(indol-3-yl)glycerol 3-phosphate + CO2 + H2O [RHEA:23476]
Step 5 of 5: tryptophan synthase (EC 4.2.1.20). Genes: trpB (EO244_10145, A0A4Q1JKQ3), trpA (EO244_10150, A0A4Q1JLW8), trpB (EO244_05550, A0A4Q1JMV9)
  (1S,2R)-1-C-(indol-3-yl)glycerol 3-phosphate + L-serine = D-glyceraldehyde 3-phosphate + L-tryptophan + H2O [RHEA:10532]

Pathway: L-tryptophan biosynthesis (amino-acid biosynthesis) in Ancylomarina salipaludis.
